Organism: Fusarium pseudocircinatum. Proteins placed by automatic annotation (unreviewed entries).

Sub-pathway: (R,R)-butane-2,3-diol from pyruvate
Step 2 of 3: acetolactate decarboxylase (EC 4.1.1.5). Genes: FPCIR_1397 (A0A8H5PVZ1)
  (2S)-2-acetolactate + H(+) = (R)-acetoin + CO2 [RHEA:21580]

Pathway: (R,R)-butane-2,3-diol biosynthesis (polyol metabolism) in Fusarium pseudocircinatum.
